# O-Antigen nucleotide sugar biosynthesis - Lentibacillus amyloliquefaciens
KEGG pathway lao00541
Organism: Lentibacillus amyloliquefaciens (Prokaryotes > Bacteria > Bacilli > Lentibacillus)
Genes are placed on KEGG's reference pathway by orthology. The organism may not use every step.
Class: Metabolism > Glycan biosynthesis and metabolism

The O-antigen is a repetitive glycan polymer with a repeat unit of two to six sugar residues, and comprises the outermost and immunogenic domain of the lipopolysaccharide (map00540). Most of the sugar residues are derived from nucleotide sugars and the genes for their biosynthesis seem to be well conserved among Gram-negative bacterial species. They include UDP-sugars synthesized from Glc-1P via UDP-Glc or from GlcNAc-1P via UDP-GlcNAc, GDP-sugars synthesized from Fru-6P via GDP-Man, and dTDP-sugars and CDP-sugars synthesized from Glc-1P via dTDP-Glc and CDP-Glc, respectively. CMP-sugars are also synthesized from UDP-GlcNAc. The O-antigen nucleotide sugar biosynthesis genes often form gene clusters with glycosyltransferase genes and other processing genes such as for translocation and polymerization.

dTDP-L-Rha biosynthesis, Glc-1P => dTDP-L-Rha (module M00793, partly present):
1) D-Glucose 1-phosphate => dTDP-glucose. dTTP + D-Glucose 1-phosphate <=> Diphosphate + dTDP-glucose (R02328, EC 2.7.7.24). Catalysed by glucose-1-phosphate thymidylyltransferase: AOX59_17885.
2) dTDP-glucose => dTDP-4-oxo-6-deoxy-D-glucose. dTDP-glucose <=> dTDP-4-oxo-6-deoxy-D-glucose + H2O (R06513, EC 4.2.1.46). Catalysed by dTDP-glucose 4,6-dehydratase: AOX59_17880.
3) dTDP-4-oxo-6-deoxy-D-glucose => dTDP-4-dehydro-beta-L-rhamnose. Reaction R06514. No gene is listed for this step.
4) dTDP-4-dehydro-beta-L-rhamnose => dTDP-L-rhamnose. dTDP-L-rhamnose + NADP+ <=> dTDP-4-dehydro-beta-L-rhamnose + NADPH + H+ (R02777, EC 1.1.1.133). Catalysed by dTDP-4-dehydrorhamnose reductase: AOX59_15440.

UDP-GalNAcA biosynthesis, UDP-GlcNAc => UDP-GalNAcA (module M01036, partly present):
1) UDP-N-acetyl-alpha-D-glucosamine => UDP-N-acetyl-2-amino-2-deoxy-D-glucuronate. UDP-N-acetyl-alpha-D-glucosamine + 2 NAD+ + H2O <=> UDP-N-acetyl-2-amino-2-deoxy-D-glucuronate + 2 NADH + 2 H+ (R00421, EC 1.1.1.136). Catalysed by UDP-N-acetyl-D-glucosamine/UDP-N-acetyl-D-galactosamine dehydrogenase: AOX59_16060.
2) UDP-N-acetyl-2-amino-2-deoxy-D-glucuronate <=> UDP-N-acetyl-D-galactosaminuronic acid. Reaction R08706. No gene is listed for this step.
3) From the substrate of step 1: UDP-N-acetyl-alpha-D-glucosamine => UDP-N-acetyl-D-galactosamine. Reaction R00418. No gene is listed for this step.
4) UDP-N-acetyl-D-galactosamine => UDP-N-acetyl-D-galactosaminuronic acid. UDP-N-acetyl-D-galactosamine + 2 NAD+ + H2O <=> UDP-N-acetyl-D-galactosaminuronic acid + 2 NADH + 2 H+ (R06894, EC 1.1.1.-). Catalysed by UDP-N-acetyl-D-glucosamine/UDP-N-acetyl-D-galactosamine dehydrogenase: AOX59_16060.

Further reactions:
- UDP-glucose => UDP-glucuronate. UDP-glucose + H2O + 2 NAD+ <=> UDP-glucuronate + 2 NADH + 2 H+ (R00286, EC 1.1.1.22). Catalysed by UDPglucose 6-dehydrogenase: AOX59_15930.
- UDP-2,3-diacetamido-2,3-dideoxy-alpha-D-glucuronate <=> UDP-2,3-diacetamido-2,3-dideoxy-alpha-D-mannuronate (R09600, EC 5.1.3.23). Catalysed by UDP-GlcNAc3NAcA epimerase: AOX59_11995.
- dTDP-4-oxo-6-deoxy-D-glucose => dTDP-4-amino-4,6-dideoxy-D-galactose. dTDP-4-amino-4,6-dideoxy-D-galactose + 2-Oxoglutarate <=> dTDP-4-oxo-6-deoxy-D-glucose + L-Glutamate (R04438, EC 2.6.1.59). Catalysed by dTDP-4-amino-4,6-dideoxygalactose transaminase: AOX59_17860.
- UDP-N-acetyl-alpha-D-glucosamine <=> UDP-N-acetyl-D-mannosamine (R00420, EC 5.1.3.14). Catalysed by UDP-N-acetylglucosamine 2-epimerase (non-hydrolysing): AOX59_15680.
- D-Glucose 1-phosphate <=> UDP-glucose. UTP + D-Glucose 1-phosphate <=> Diphosphate + UDP-glucose (R00289, EC 2.7.7.9). Catalysed by UTP--glucose-1-phosphate uridylyltransferase: AOX59_15895, AOX59_15925.
- N-Acetyl-alpha-D-glucosamine 1-phosphate => UDP-N-acetyl-alpha-D-glucosamine. UTP + N-Acetyl-alpha-D-glucosamine 1-phosphate <=> Diphosphate + UDP-N-acetyl-alpha-D-glucosamine (R00416, EC 2.7.7.23). Catalysed by bifunctional UDP-N-acetylglucosamine pyrophosphorylase / glucosamine-1-phosphate N-acetyltransferase: glmU (AOX59_13225).

Other genes on the map:
- AOX59_12000: UDP-glucose 4-epimerase [K01784; EC 5.1.3.2]
- AOX59_17025: mannose-6-phosphate isomerase [K01809; EC 5.3.1.8]

Compounds on the reference map, across all species:
UDP-glucose; UDP-N-acetyl-alpha-D-glucosamine; UDP-alpha-D-galactose; D-Fructose 6-phosphate; GDP-mannose; D-Glucose 1-phosphate; CMP-N-acetylneuraminate; UDP-glucuronate; UDP-N-acetyl-D-galactosamine; N-Acetylneuraminate; D-Mannose 6-phosphate; GDP-L-fucose; CDP-glucose; UDP-D-galacturonate; D-Mannose 1-phosphate; N-Acetyl-D-mannosamine; dTDP-4-dehydro-beta-L-rhamnose; dTDP-glucose; UDP-N-acetyl-D-mannosamine; CDP-4-dehydro-6-deoxy-D-glucose; GDP-4-dehydro-6-deoxy-D-mannose; CDP-abequose; UDP-L-iduronate; GDP-6-deoxy-D-talose; GDP-6-deoxy-D-mannose; dTDP-6-deoxy-beta-L-talose; dTDP-L-rhamnose; CDP-3,6-dideoxy-D-glucose; CDP-3,6-dideoxy-D-mannose; UDP-alpha-D-galactofuranose; dTDP-4-amino-4,6-dideoxy-D-glucose; CDP-4-dehydro-3,6-dideoxy-D-glucose; dTDP-4-amino-4,6-dideoxy-D-galactose; N-Acetyl-alpha-D-glucosamine 1-phosphate; UDP-N-acetyl-2-amino-2-deoxy-D-glucuronate; UDP-2-acetamido-4-dehydro-2,6-dideoxyglucose; UDP-2-acetamido-4-amino-2,4,6-trideoxy-alpha-D-glucose; dTDP-4-acetamido-4,6-dideoxy-D-glucose; UDP-N-acetyl-D-mannosaminouronate; dTDP-D-fucose; dTDP-4-oxo-6-deoxy-D-glucose; dTDP-3-oxo-6-deoxy-D-glucose; dTDP-3-amino-3,6-dideoxy-D-glucose; UDP-N-acetyl-D-galactosaminuronic acid; CDP-4-dehydro-3,6-dideoxy-D-glucose epimer; CDP-ascarylose; UDP-2,3-diacetamido-2,3-dideoxy-alpha-D-glucuronate; UDP-2,3-diacetamido-2,3-dideoxy-alpha-D-mannuronate; UDP-2-acetamido-2,6-dideoxy-beta-L-arabino-hexos-4-ulose; dTDP-3-amino-3,6-dideoxy-alpha-D-galactopyranose; dTDP-3-dehydro-6-deoxy-alpha-D-galactopyranose; UDP-4-amino-4,6-dideoxy-N-acetyl-beta-L-altrosamine; UDP-2,4-bis(acetamido)-2,4,6-trideoxy-beta-L-altropyranose; 2,4-Bis(acetamido)-2,4,6-trideoxy-beta-L-altropyranose; Pseudaminic acid; CMP-pseudaminic acid; dTDP-3-acetamido-3,6-dideoxy-alpha-D-galactopyranose; UDP-2-acetamido-3-amino-2,3-dideoxy-alpha-D-glucuronate; UDP-2-acetamido-2-deoxy-alpha-D-ribo-hex-3-uluronate; dTDP-4-acetamido-4,6-dideoxy-alpha-D-galactose; GDP-4-dehydro-3,6-dideoxy-alpha-D-mannose; GDP-beta-L-colitose; GDP-4-amino-4,6-dideoxy-alpha-D-mannose; GDP-4-acetamido-4,6-dideoxy-alpha-D-mannose; dTDP-alpha-D-fucofuranose; UDP-2-acetamido-2,6-dideoxy-beta-L-talose; UDP-2-acetamido-2,6-dideoxy-beta-L-lyxo-4-hexulose; UDP-N-acetyl-beta-L-fucosamine; UDP-2-acetamido-2-deoxy-alpha-D-galacturonamide; UDP-2,3-dideoxy-2-acetamido-3-acetamidino-alpha-D-mannuronic acid; UDP-2-acetamido-4-(D-alanylamino)-2,4,6-trideoxy-alpha-D-glucopyranose; UDP-2-acetamido-4-(D-alanylamino)-2,4,6-trideoxy-alpha-D-mannopyranose; 2-Acetamido-4-(D-alanylamino)-2,4,6-trideoxy-D-mannopyranose; 5-N-Acetyl-7-N-(D-alanyl)-legionaminic acid; CMP-5-N-acetyl-7-N-(D-alanyl)-legionaminic acid; UDP-2,4-diacetamido-2,4,6-trideoxy-beta-L-idose; UDP-2,4-diacetamido-2,4,6-trideoxy-beta-L-gulose; 2,4-Diacetamido-2,4,6-trideoxy-beta-L-gulose; 5,7-Diacetamido-3,5,7,9-tetradeoxy-L-glycero-D-galacto-non-2-ulosonic acid; CMP-5,7-diacetamido-3,5,7,9-tetradeoxy-L-glycero-D-galacto-non-2-ulosonic acid; dTDP-3-acetamido-3,6-dideoxy-alpha-D-glucose; UDP-2-acetamido-2,6-dideoxy-beta-L-mannose; UDP-2-acetamido-2,6-dideoxy-beta-L-glucose; UDP-2-acetamido-2,6-dideoxy-alpha-D-galactose; UDP-2-acetamido-2,6-dideoxy-alpha-D-glucose; UDP-2,6-dideoxy-2-acetamidino-beta-L-galactose; UDP-4-amino-4,6-dideoxy-N-acetyl-beta-L-idosamine; GDP-N-formyl-alpha-D-perosamine; UDP-2-acetamido-4-amino-2,4,6-trideoxy-D-galactose; UDP-2-acetamido-2-deoxy-L-altruronic acid

Related pathways:
- Amino sugar and nucleotide sugar metabolism
